# ATP-dependent chromatin remodeling - Pseudomyrmex gracilis (graceful twig ant)
KEGG pathway pgc03082
Organism: Pseudomyrmex gracilis (graceful twig ant) (Eukaryotes > Animals > Insects > Hymenoptera)
The steps and any description are KEGG's general ones. This genome's genes are matched to them by orthology.
Class: Genetic Information Processing > Chromosome

## Genes
Chrac-14 (109863227): DNA polymerase epsilon subunit 3 [K02326; EC 2.7.7.7]
pont (109856156): ruvB-like 1 [K04499; EC 5.6.2.4]
Uch-L5 (109856920): ubiquitin carboxyl-terminal hydrolase isozyme L5 [K05610; EC 3.4.19.12]
109852450: actin-5, muscle-specific isoform X1 [K05692]
Arp1 (109859067): actin-5C [K05692]
HDAC1 (109852353): histone deacetylase Rpd3 [K06067; EC 3.5.1.98]
Nipped-A (109859138): transformation/transcription domain-associated protein [K08874]
109861294: transcription factor YY [K09201]
Caf1-55 (109859881): histone-binding protein RBBP4 [K10752]
His2Av (109852773): histone H2A.V [K11251]
109853139: histone H2A [K11251]
109855943: histone H2A-like [K11251]
109859487: histone H2A-like [K11251]
109860379: histone H2A-like [K11251]
Tip60 (109859928): histone acetyltransferase Tip60 [K11304; EC 2.3.1.48]
Ing3 (109857685): inhibitor of growth protein 3 [K11319]
Brd8 (109853718): bromodomain-containing protein 8 [K11321]
E(Pc) (109858620): enhancer of polycomb-like protein [K11322]
DMAP1 (109860026): DNA methyltransferase 1-associated protein 1 [K11324]
rept (109858718): ruvB-like 2 [K11338; EC 5.6.2.3]
109856351: MRG/MORF4L-binding protein-like isoform X1 [K11343]
Eaf6 (109855751): chromatin modification-related protein EAF6 [K11344]
MBD-like (109858253): methyl-CpG-binding domain protein 2 [K11590]
Mi-2 (109854510): chromodomain-helicase-DNA-binding protein 4 [K11643; EC 5.6.2.-]
brm (109860215): SWI/SNF-related matrix-associated actin-dependent regulator of chromatin subfamily A member 2/4 [K11647; EC 5.6.2.-]
Snr1 (109855547): SWI\/SNF-related matrix-associated actin-dependent regulator of chromatin subfamily B member 1 [K11648]
mor (109859451): SWI/SNF-related matrix-associated actin-dependent regulator of chromatin subfamily C [K11649]
Bap60 (109863895): SWI/SNF-related matrix-associated actin-dependent regulator of chromatin subfamily D [K11650]
Bap111 (109851724): SWI/SNF-related matrix-associated actin-dependent regulator of chromatin subfamily E member 1 [K11651]
Bap55 (109855830): actin-like protein 6B [K11652]
osa (109857088): AT-rich interactive domain-containing protein 1 [K11653]
Iswi (109858479): SWI/SNF-related matrix-associated actin-dependent regulator of chromatin subfamily A member 5 [K11654; EC 5.6.2.-]
Acf (109858348): bromodomain adjacent to zinc finger domain protein 1A [K11655]
Chrac-16 (109852181): chromatin accessibility complex protein 1 [K11656]
109855688: remodeling and spacing factor 1 [K11657]
MTA1-like (109854614): metastasis-associated protein MTA [K11660]
dom (109854949): helicase SRCAP/SWR1 [K11661; EC 5.6.2.-]
Arp6 (109853247): actin-related protein 6 [K11662]
109861088: zinc finger HIT domain-containing protein 1 [K11663]
YL-1 (109862097): vacuolar protein sorting-associated protein 72 [K11664]
Ino80 (109851686): chromatin-remodeling ATPase INO80 [K11665; EC 5.6.2.-]
109852298: INO80 complex subunit B [K11666]
109855378: INO80 complex subunit C [K11667]
l(3)L1231 (109855626): INO80 complex subunit D [K11668]
109852430: INO80 complex subunit E [K11669]
NFRKB (109859572): nuclear factor related to kappa-B-binding protein [K11671]
Arp5 (109858619): actin-related protein 5 [K11672]
Arp8 (109855639): actin-related protein 8 [K11673]
Rcd5 (109853005): microspherule protein 1 [K11674]
Brd7-9 (109857554): bromodomain-containing protein 7 [K11723]
Nurf-38 (109853987): inorganic pyrophosphatase isoform X1 [K11726; EC 3.6.1.1]
E(bx) (109860668): nucleosome-remodeling factor subunit BPTF [K11728]
polybromo (109856684): protein polybromo-1 [K11757]
Bap170 (109864260): AT-rich interactive domain-containing protein 2 [K11765]
d4 (109857518): zinc finger protein DPF3-like isoform X1 [K13196]
simj (109861060): transcriptional repressor p66 [K23194]
109855304: chromatin complexes subunit BAP18 [K23406]
BCL7-like (109854325): B-cell CLL/lymphoma 7 protein [K25605]
109853723: cat eye syndrome critical region protein 2 [K25830]
109856120: bromodomain adjacent to zinc finger domain protein 2B [K26167]
